# Lipid metabolism > fatty acid biosynthesis > acetyl-CoA carboxylation > polymeric acetyl-CoA carboxylase complex > BC-BCCP-BADC subcomplex > regulatory subunit (BADC)

Organism: Cucumis sativus L.
Source: MapMan bin assignment (PLAZA 5.0)

Genes assigned to this bin (2):
- CsaV3_6G002040
- CsaV3_7G032620

Identifier: 5.1.3.2.3.3
Parent bin: Lipid metabolism > fatty acid biosynthesis > acetyl-CoA carboxylation > polymeric acetyl-CoA carboxylase complex > BC-BCCP-BADC subcomplex
